Choline biosynthesis III

Organism: Trifolium pratense
Source: Plant Reactome R-TPR-1119276; GO: choline biosynthetic process (GO:0042425)

Inferred computationally, by protein orthology, from the curated rice pathway; names of forms and residue numbers follow that pathway's proteins.

Part of: Fatty acid and lipid metabolism

Steps in order:

Reaction 1: phosphoryl-choline+CTP->CDP-choline+diphosphate
ChoP + CTP -> CDP-Cho + PPi
Takes place in: cytosol
Catalysed by: Homologues of choline-phosphate cytidylyltransferase, choline-phosphate cytidylyltransferase activity (EC 2.7.7.15)
Where:
  ChoP = phosphocholine
  CDP-Cho = CDP-choline
  Homologues of choline-phosphate cytidylyltransferase = any of LOC123911204, LOC123883928
Follows, from another pathway: Choline biosynthesis I
Followed by: step 2

Reaction 2: CDP-choline+1,2-diacylglycerol->phosphatidylcholine+CMP
DAG + CDP-Cho -> PC + CMP
Takes place in: cytosol
Catalysed by: Homologues of Diacylglycerol cholinephosphotransferase, diacylglycerol cholinephosphotransferase activity (EC 2.7.8.2)
Where:
  DAG = 1,2-diacyl-sn-glycerol
  PC = 1,2-diacyl-sn-glycero-3-phosphocholine
  CMP = cytidine 5'-monophosphate(2-)
  Homologues of Diacylglycerol cholinephosphotransferase = any of Tp57577_TGAC_v2_gene16711, Tp57577_TGAC_v2_gene21637
Followed by: step 3

Reaction 3: phosphatidylcholine+H2O->choline+1,2-diacylglycerol-3-phosphate
PC [cytosol] + H2O -> PA [cytosol] + Cho [cytosol]
Catalysed by: phospholipase D [cytosol], D-type glycerophospholipase activity (EC 3.1.4.4)
Where:
  PA = phosphatidate(2-)
  Cho = choline
  phospholipase D = any of Homologues of phospholipase D, Tp57577_TGAC_v2_gene31938, Tp57577_TGAC_v2_gene19586
  Homologues of phospholipase D = any of Tp57577_TGAC_v2_gene11375, Tp57577_TGAC_v2_gene25101, Tp57577_TGAC_v2_gene38227

Genes (11): LOC123883928, LOC123899774, LOC123911204, LOC123921554, Tp57577_TGAC_v2_gene11375, Tp57577_TGAC_v2_gene16711, Tp57577_TGAC_v2_gene19586, Tp57577_TGAC_v2_gene21637, Tp57577_TGAC_v2_gene25101, Tp57577_TGAC_v2_gene31938, Tp57577_TGAC_v2_gene38227